GSVIVG01018845001 targets
Vitis vinifera, PlantRegMap

Method: promoter scan with the factor's binding motif, no further support

Genes with the motif in their promoter (380):
GSVIVG01011412001, GSVIVG01016972001, GSVIVG01038099001, GSVIVG01013544001, GSVIVG01011413001, GSVIVG01011920001, GSVIVG01021992001, GSVIVG01019097001, GSVIVG01023233001, GSVIVG01016522001, GSVIVG01006277001, GSVIVG01024896001, GSVIVG01015379001, GSVIVG01016788001, GSVIVG01014241001, GSVIVG01026090001, GSVIVG01009486001, GSVIVG01034683001, GSVIVG01027797001, GSVIVG01001369001, GSVIVG01014299001, GSVIVG01029451001, GSVIVG01028667001, GSVIVG01015592001, GSVIVG01032376001,
GSVIVG01027442001, GSVIVG01011138001, GSVIVG01018314001, GSVIVG01001248001, GSVIVG01009100001, GSVIVG01000485001, GSVIVG01000065001, GSVIVG01016581001, GSVIVG01037580001, GSVIVG01025261001, GSVIVG01022163001, GSVIVG01009910001, GSVIVG01028033001, GSVIVG01011220001, GSVIVG01024042001, GSVIVG01011567001, GSVIVG01025506001, GSVIVG01013699001, GSVIVG01031525001, GSVIVG01035395001, GSVIVG01037883001, GSVIVG01013604001, GSVIVG01006719001, GSVIVG01017123001, GSVIVG01007286001,
GSVIVG01012122001, GSVIVG01006448001, GSVIVG01011026001, GSVIVG01020838001, GSVIVG01007964001, GSVIVG01032335001, GSVIVG01030075001, GSVIVG01032166001, GSVIVG01018765001, GSVIVG01034996001, GSVIVG01018566001, GSVIVG01011919001, GSVIVG01025423001, GSVIVG01029740001, GSVIVG01015500001, GSVIVG01008940001, GSVIVG01020532001, GSVIVG01013370001, GSVIVG01010854001, GSVIVG01013364001, GSVIVG01006780001, GSVIVG01020404001, GSVIVG01020940001, GSVIVG01013752001, GSVIVG01006138001,
GSVIVG01013362001, GSVIVG01035493001, GSVIVG01027531001, GSVIVG01011459001, GSVIVG01006745001, GSVIVG01004634001, GSVIVG01038719001, GSVIVG01037700001, GSVIVG01009416001, GSVIVG01027515001, GSVIVG01018090001, GSVIVG01015265001, GSVIVG01029380001, GSVIVG01024867001, GSVIVG01019513001, GSVIVG01003253001, GSVIVG01007167001, GSVIVG01005739001, GSVIVG01030089001, GSVIVG01013472001, GSVIVG01005226001, GSVIVG01025041001, GSVIVG01014551001, GSVIVG01029002001, GSVIVG01017965001,
GSVIVG01036607001, GSVIVG01014993001, GSVIVG01001661001, GSVIVG01008426001, GSVIVG01024948001, GSVIVG01001914001, GSVIVG01036007001, GSVIVG01008932001, GSVIVG01024820001, GSVIVG01034504001, GSVIVG01011306001, GSVIVG01018019001, GSVIVG01000413001, GSVIVG01015866001, GSVIVG01027915001, GSVIVG01012532001, GSVIVG01012947001, GSVIVG01035540001, GSVIVG01037107001, GSVIVG01020808001, GSVIVG01020591001, GSVIVG01017864001, GSVIVG01034830001, GSVIVG01013160001, GSVIVG01008417001,
GSVIVG01035461001, GSVIVG01013980001, GSVIVG01007669001, GSVIVG01018474001, GSVIVG01023193001, GSVIVG01030295001, GSVIVG01009806001, GSVIVG01001406001, GSVIVG01011754001, GSVIVG01019838001, GSVIVG01018283001, GSVIVG01014962001, GSVIVG01003320001, GSVIVG01007136001, GSVIVG01008219001, GSVIVG01036785001, GSVIVG01022526001, GSVIVG01037364001, GSVIVG01006068001, GSVIVG01021779001, GSVIVG01024140001, GSVIVG01016969001, GSVIVG01037270001, GSVIVG01011163001, GSVIVG01010481001,
GSVIVG01003222001, GSVIVG01008607001, GSVIVG01012121001, GSVIVG01023603001, GSVIVG01018186001, GSVIVG01000812001, GSVIVG01008665001, GSVIVG01028385001, GSVIVG01015556001, GSVIVG01007624001, GSVIVG01013702001, GSVIVG01032025001, GSVIVG01033876001, GSVIVG01022680001, GSVIVG01005818001, GSVIVG01037336001, GSVIVG01014071001, GSVIVG01024917001, GSVIVG01009413001, GSVIVG01025795001, GSVIVG01003600001, GSVIVG01016817001, GSVIVG01007963001, GSVIVG01017830001, GSVIVG01037210001,
GSVIVG01016729001, GSVIVG01014615001, GSVIVG01028157001, GSVIVG01024898001, GSVIVG01011867001, GSVIVG01013154001, GSVIVG01030428001, GSVIVG01012233001, GSVIVG01009422001, GSVIVG01031668001, GSVIVG01027313001, GSVIVG01001909001, GSVIVG01031759001, GSVIVG01023821001, GSVIVG01011622001, GSVIVG01015036001, GSVIVG01025569001, GSVIVG01023061001, GSVIVG01034164001, GSVIVG01033265001, GSVIVG01035317001, GSVIVG01036648001, GSVIVG01034009001, GSVIVG01036155001, GSVIVG01037614001,
GSVIVG01026820001, GSVIVG01031265001, GSVIVG01023086001, GSVIVG01014001001, GSVIVG01003719001, GSVIVG01003645001, GSVIVG01023430001, GSVIVG01009891001, GSVIVG01013363001, GSVIVG01026328001, GSVIVG01032524001, GSVIVG01030835001, GSVIVG01004896001, GSVIVG01032126001, GSVIVG01027771001, GSVIVG01034473001, GSVIVG01001210001, GSVIVG01001650001, GSVIVG01009418001, GSVIVG01032398001, GSVIVG01021009001, GSVIVG01028924001, GSVIVG01020220001, GSVIVG01001075001, GSVIVG01003841001,
GSVIVG01010987001, GSVIVG01030179001, GSVIVG01020269001, GSVIVG01002384001, GSVIVG01006575001, GSVIVG01025109001, GSVIVG01033829001, GSVIVG01005137001, GSVIVG01031203001, GSVIVG01015269001, GSVIVG01037831001, GSVIVG01000244001, GSVIVG01003418001, GSVIVG01014366001, GSVIVG01012325001, GSVIVG01024386001, GSVIVG01020079001, GSVIVG01014043001, GSVIVG01013422001, GSVIVG01025491001, GSVIVG01031913001, GSVIVG01015270001, GSVIVG01017346001, GSVIVG01034008001, GSVIVG01033891001,
GSVIVG01019750001, GSVIVG01006478001, GSVIVG01003159001, GSVIVG01027297001, GSVIVG01011977001, GSVIVG01034527001, GSVIVG01018663001, GSVIVG01001113001, GSVIVG01019426001, GSVIVG01023097001, GSVIVG01016055001, GSVIVG01001982001, GSVIVG01035528001, GSVIVG01032722001, GSVIVG01031447001, GSVIVG01028052001, GSVIVG01009618001, GSVIVG01023091001, GSVIVG01016870001, GSVIVG01025419001, GSVIVG01013476001, GSVIVG01014668001, GSVIVG01025477001, GSVIVG01004861001, GSVIVG01008803001,
GSVIVG01014225001, GSVIVG01029408001, GSVIVG01017643001, GSVIVG01035813001, GSVIVG01019668001, GSVIVG01009828001, GSVIVG01017714001, GSVIVG01034169001, GSVIVG01009135001, GSVIVG01012255001, GSVIVG01016313001, GSVIVG01008363001, GSVIVG01010209001, GSVIVG01010747001, GSVIVG01031799001, GSVIVG01023783001, GSVIVG01030673001, GSVIVG01003666001, GSVIVG01020947001, GSVIVG01031955001, GSVIVG01028907001, GSVIVG01031139001, GSVIVG01018979001, GSVIVG01003665001, GSVIVG01028700001,
GSVIVG01032807001, GSVIVG01030624001, GSVIVG01021486001, GSVIVG01032696001, GSVIVG01027673001, GSVIVG01011458001, GSVIVG01027574001, GSVIVG01026147001, GSVIVG01038582001, GSVIVG01027425001, GSVIVG01011336001, GSVIVG01008950001, GSVIVG01008234001, GSVIVG01028502001, GSVIVG01009029001, GSVIVG01000234001, GSVIVG01010760001, GSVIVG01018553001, GSVIVG01029250001, GSVIVG01027976001, GSVIVG01032908001, GSVIVG01018802001, GSVIVG01007790001, GSVIVG01008740001, GSVIVG01008606001,
GSVIVG01030232001, GSVIVG01037105001, GSVIVG01012104001, GSVIVG01013788001, GSVIVG01007567001, GSVIVG01025507001, GSVIVG01030073001, GSVIVG01016445001, GSVIVG01015223001, GSVIVG01014552001, GSVIVG01012105001, GSVIVG01015912001, GSVIVG01027161001, GSVIVG01008645001, GSVIVG01001268001, GSVIVG01030180001, GSVIVG01024325001, GSVIVG01034558001, GSVIVG01020601001, GSVIVG01018343001, GSVIVG01013762001, GSVIVG01027164001, GSVIVG01003476001, GSVIVG01005344001, GSVIVG01010913001,
GSVIVG01034261001, GSVIVG01016925001, GSVIVG01003307001, GSVIVG01014586001, GSVIVG01019946001, GSVIVG01011467001, GSVIVG01025250001, GSVIVG01001328001, GSVIVG01026299001, GSVIVG01022501001, GSVIVG01018208001, GSVIVG01029846001, GSVIVG01034823001, GSVIVG01032339001, GSVIVG01016175001, GSVIVG01009224001, GSVIVG01001478001, GSVIVG01026154001, GSVIVG01012712001, GSVIVG01036634001, GSVIVG01025230001, GSVIVG01034957001, GSVIVG01001167001, GSVIVG01004860001, GSVIVG01027905001,
GSVIVG01012094001, GSVIVG01005133001, GSVIVG01014203001, GSVIVG01007792001, GSVIVG01022126001
